A KEGG organism pathway
Organism: Glaciimonas sp. PAMC28666 (Prokaryotes > Bacteria > Betaproteobacteria > Glaciimonas)
The steps and any description are KEGG's general ones. This genome's genes are matched to them by orthology.

Reactions
- Succinate + Quinone => Fumarate + Hydroquinone. Quinone + Succinate <=> Hydroquinone + Fumarate (R02164, EC 1.3.5.1). Catalysed by succinate dehydrogenase flavoprotein subunit: JQN73_19955; succinate dehydrogenase iron-sulfur subunit: JQN73_19960; succinate dehydrogenase cytochrome b subunit: sdhC (JQN73_19945); succinate dehydrogenase membrane anchor subunit: sdhD (JQN73_19950).
- Ubiquinone + NADH + H+ => Ubiquinol + NAD+. Ubiquinone + NADH + H+ + 4 H+ <=> Ubiquinol + NAD+ + 4 H+ (R11945, EC 7.1.1.2). Catalysed by NADH-quinone oxidoreductase subunit A: JQN73_01960; NADH-quinone oxidoreductase subunit B: JQN73_01955; NADH-quinone oxidoreductase subunit C: JQN73_01950; NADH-quinone oxidoreductase subunit D: JQN73_01945; NADH-quinone oxidoreductase subunit E: nuoE (JQN73_01940); NADH-quinone oxidoreductase subunit F: nuoF (JQN73_01935); NADH-quinone oxidoreductase subunit G: JQN73_01930; NADH-quinone oxidoreductase subunit H: nuoH (JQN73_01925); NADH-quinone oxidoreductase subunit I: nuoI (JQN73_01920); NADH-quinone oxidoreductase subunit J: JQN73_01915; NADH-quinone oxidoreductase subunit K: nuoK (JQN73_01910); NADH-quinone oxidoreductase subunit L: nuoL (JQN73_01905); NADH-quinone oxidoreductase subunit M: JQN73_01900; NADH-quinone oxidoreductase subunit N: nuoN (JQN73_01895).

Other genes on the map
- JQN73_14315: FAD-dependent oxidoreductase [K03885; EC 1.6.5.9]
- petA (JQN73_11240): ubiquinol-cytochrome c reductase iron-sulfur subunit [K00411; EC 7.1.1.8]
- JQN73_11245: cytochrome bc complex cytochrome b subunit [K00412]
- JQN73_11250: cytochrome c1 [K00413]
- JQN73_05960: protoheme IX farnesyltransferase [K02257; EC 2.5.1.141]
- cyoD (JQN73_20365): cytochrome o ubiquinol oxidase subunit IV [K02300]
- JQN73_00860: cytochrome C oxidase subunit IV family protein [K02277; EC 7.1.1.9]
- JQN73_00865: heme-copper oxidase subunit III family protein [K02276; EC 7.1.1.9]
- JQN73_00870: bb3-type cytochrome oxidase subunit III [K02276; EC 7.1.1.9]
- JQN73_05985: cytochrome c oxidase subunit 3 [K02276; EC 7.1.1.9]
- ctaD (JQN73_00875): cytochrome c oxidase subunit I [K02274; EC 7.1.1.9]
- ctaD (JQN73_06000): cytochrome c oxidase subunit I [K02274; EC 7.1.1.9]
- JQN73_00880: cytochrome c oxidase subunit II [K02275; EC 7.1.1.9]
- JQN73_02085: cupredoxin domain-containing protein [K02275; EC 7.1.1.9]
- coxB (JQN73_06005): cytochrome c oxidase subunit II [K02275; EC 7.1.1.9]
- JQN73_05995: cytochrome c oxidase assembly protein [K02258]
- JQN73_05965: COX15/CtaA family protein [K02259; EC 1.17.99.9]
- cyoC (JQN73_20370): cytochrome o ubiquinol oxidase subunit III [K02299]
- cyoB (JQN73_20375): cytochrome o ubiquinol oxidase subunit I [K02298; EC 7.1.1.3]
- cyoA (JQN73_20380): ubiquinol oxidase subunit II [K02297; EC 7.1.1.3]
- JQN73_00205: cytochrome ubiquinol oxidase subunit I [K00425; EC 7.1.1.7]
- cydB (JQN73_00210): cytochrome d ubiquinol oxidase subunit II [K00426; EC 7.1.1.7]
- cydX (JQN73_00215): cytochrome bd-I oxidase subunit CydX [K00424; EC 7.1.1.7]
- JQN73_05075: c-type cytochrome [K08738]
- JQN73_14110: c-type cytochrome [K08738]
- JQN73_08525: F0F1 ATP synthase subunit alpha [K02111; EC 7.1.2.2, 7.2.2.1]
- atpD (JQN73_08515): F0F1 ATP synthase subunit beta [K02112; EC 7.1.2.2, 7.2.2.1]
- atpG (JQN73_08520): F0F1 ATP synthase subunit gamma [K02115]
- JQN73_08530: F0F1 ATP synthase subunit delta [K02113]
- JQN73_08510: F0F1 ATP synthase subunit epsilon [K02114]
- atpB (JQN73_08545): F0F1 ATP synthase subunit A [K02108]
- JQN73_08535: F0F1 ATP synthase subunit B [K02109]
- atpE (JQN73_08540): F0F1 ATP synthase subunit C [K02110]
- ppa (JQN73_00165): inorganic diphosphatase [K01507; EC 3.6.1.1]
- ppk1 (JQN73_15020): polyphosphate kinase 1 [K00937; EC 2.7.4.1]
- ppk1 (JQN73_18960): polyphosphate kinase 1 [K00937; EC 2.7.4.1]

Name of this pathway: Oxidative phosphorylation - Glaciimonas sp. PAMC28666
KEGG pathway glc00190
Class: Metabolism > Energy metabolism

Modules complete in this genome
- Cytochrome bd ubiquinol oxidase (M00153)
- NADH:quinone oxidoreductase, prokaryotes (M00144)
- Succinate dehydrogenase, prokaryotes (M00149)
- Cytochrome bc1 complex respiratory unit (M00151)
- Cytochrome c oxidase, prokaryotes (M00155)
- Cytochrome o ubiquinol oxidase (M00417)
- F-type ATPase, prokaryotes and chloroplasts (M00157)
